# Terpenoid backbone biosynthesis - Bordetella bronchiseptica S798
KEGG pathway bbx00900
Organism: Bordetella bronchiseptica S798 (Prokaryotes > Bacteria > Betaproteobacteria > Bordetella)
The steps and any description are KEGG's general ones. This genome's genes are matched to them by orthology.
Class: Metabolism > Metabolism of terpenoids and polyketides

## C5 isoprenoid biosynthesis, non-mevalonate pathway (module M00096, partly present)
Step 1: D-Glyceraldehyde 3-phosphate + Pyruvate <=> 1-Deoxy-D-xylulose 5-phosphate. Pyruvate + D-Glyceraldehyde 3-phosphate <=> 1-Deoxy-D-xylulose 5-phosphate + CO2 (R05636, EC 2.2.1.7). Catalysed by 1-deoxy-D-xylulose-5-phosphate synthase: dxs (BBS798_1813).
Step 2: 1-Deoxy-D-xylulose 5-phosphate => 2-C-Methyl-D-erythritol 4-phosphate. 2-C-Methyl-D-erythritol 4-phosphate + NADP+ <=> 1-Deoxy-D-xylulose 5-phosphate + NADPH + H+ (R05688, EC 1.1.1.267). Catalysed by 1-deoxy-D-xylulose-5-phosphate reductoisomerase: dxr (BBS798_2441).
Step 3: 2-C-Methyl-D-erythritol 4-phosphate => 4-(Cytidine 5'-diphospho)-2-C-methyl-D-erythritol. 2-C-Methyl-D-erythritol 4-phosphate + CTP <=> 4-(Cytidine 5'-diphospho)-2-C-methyl-D-erythritol + Diphosphate (R05633, EC 2.7.7.60). Catalysed by 2-C-methyl-D-erythritol 4-phosphate cytidylyltransferase: ispD (BBS798_3597).
Step 4: 4-(Cytidine 5'-diphospho)-2-C-methyl-D-erythritol => 2-Phospho-4-(cytidine 5'-diphospho)-2-C-methyl-D-erythritol. 4-(Cytidine 5'-diphospho)-2-C-methyl-D-erythritol + ATP <=> 2-Phospho-4-(cytidine 5'-diphospho)-2-C-methyl-D-erythritol + ADP (R05634, EC 2.7.1.148). Catalysed by 4-diphosphocytidyl-2-C-methyl-D-erythritol kinase: ipk (BBS798_0873).
Step 5: 2-Phospho-4-(cytidine 5'-diphospho)-2-C-methyl-D-erythritol => 2-C-Methyl-D-erythritol 2,4-cyclodiphosphate. 2-Phospho-4-(cytidine 5'-diphospho)-2-C-methyl-D-erythritol <=> 2-C-Methyl-D-erythritol 2,4-cyclodiphosphate + CMP (R05637, EC 4.6.1.12). Catalysed by 2-C-methyl-D-erythritol 2,4-cyclodiphosphate synthase: ispF (BBS798_3596).
Step 6: 2-C-Methyl-D-erythritol 2,4-cyclodiphosphate => 1-Hydroxy-2-methyl-2-butenyl 4-diphosphate. 2-C-Methyl-D-erythritol 2,4-cyclodiphosphate + 2 Reduced ferredoxin <=> 1-Hydroxy-2-methyl-2-butenyl 4-diphosphate + H2O + 2 Oxidized ferredoxin (R08689, EC 1.17.7.1). Catalysed by (E)-4-hydroxy-3-methylbut-2-enyl-diphosphate synthase: ispG (BBS798_3008). Alternatively: 1-Hydroxy-2-methyl-2-butenyl 4-diphosphate + H2O + Oxidized flavodoxin <=> 2-C-Methyl-D-erythritol 2,4-cyclodiphosphate + Reduced flavodoxin (R10859, EC 1.17.7.3). Catalysed by (E)-4-hydroxy-3-methylbut-2-enyl-diphosphate synthase: ispG.
Step 7: 1-Hydroxy-2-methyl-2-butenyl 4-diphosphate => Isopentenyl diphosphate. 1-Hydroxy-2-methyl-2-butenyl 4-diphosphate + 2 Reduced ferredoxin + 2 H+ <=> Isopentenyl diphosphate + 2 Oxidized ferredoxin + H2O (R05884, EC 1.17.7.4). Catalysed by 4-hydroxy-3-methylbut-2-en-1-yl diphosphate reductase: ispH (BBS798_3088).
Step 8: Isopentenyl diphosphate <=> Dimethylallyl diphosphate. Reaction R01123. No gene is listed for this step.

## C10-C20 isoprenoid biosynthesis, bacteria (module M00364, partly present)
Step 1: Dimethylallyl diphosphate + Isopentenyl diphosphate => Geranyl diphosphate. Dimethylallyl diphosphate + Isopentenyl diphosphate <=> Diphosphate + Geranyl diphosphate (R01658, EC 2.5.1.1). Catalysed by farnesyl diphosphate synthase: BBS798_1812.
Step 2: Geranyl diphosphate + Isopentenyl diphosphate => trans,trans-Farnesyl diphosphate. Geranyl diphosphate + Isopentenyl diphosphate <=> Diphosphate + trans,trans-Farnesyl diphosphate (R02003, EC 2.5.1.10). Catalysed by farnesyl diphosphate synthase: BBS798_1812.
Step 3: trans,trans-Farnesyl diphosphate + Isopentenyl diphosphate => Geranylgeranyl diphosphate. Reaction R02061. No gene is listed for this step.

## Further reactions
Acetyl-CoA <=> Acetoacetyl-CoA. 2 Acetyl-CoA <=> CoA + Acetoacetyl-CoA (R00238, EC 2.3.1.9). Catalysed by acetyl-CoA C-acetyltransferase: BBS798_0538, BBS798_0552, BBS798_0588, BBS798_0643, BBS798_1696, BBS798_2604, BBS798_2972, BBS798_3196, BBS798_3378, BBS798_4028, BBS798_4580, BBS798_4725.
trans-Anhydromevalonate 5-phosphate => Isopentenyl phosphate. trans-Anhydromevalonate 5-phosphate <=> Isopentenyl phosphate + CO2 (R12895, EC 4.1.1.126). Catalysed by flavin prenyltransferase: BBS798_0383.
1-Hydroxy-2-methyl-2-butenyl 4-diphosphate => Dimethylallyl diphosphate. Dimethylallyl diphosphate + 2 Oxidized ferredoxin + H2O <=> 1-Hydroxy-2-methyl-2-butenyl 4-diphosphate + 2 Reduced ferredoxin + 2 H+ (R08210, EC 1.17.7.4). Catalysed by 4-hydroxy-3-methylbut-2-en-1-yl diphosphate reductase: ispH.
trans,trans-Farnesyl diphosphate => di-trans,poly-cis-Undecaprenyl diphosphate. trans,trans-Farnesyl diphosphate + 8 Isopentenyl diphosphate <=> di-trans,poly-cis-Undecaprenyl diphosphate + 8 Diphosphate (R06447, EC 2.5.1.31). Catalysed by undecaprenyl diphosphate synthase: uppS (BBS798_2439).
trans,trans-Farnesyl diphosphate => all-trans-Octaprenyl diphosphate. trans,trans-Farnesyl diphosphate + 5 Isopentenyl diphosphate <=> all-trans-Octaprenyl diphosphate + 5 Diphosphate (R09248, EC 2.5.1.90). Catalysed by octaprenyl-diphosphate synthase: ispB (BBS798_0311).
S-Farnesyl protein => Protein C-terminal S-farnesyl-L-cysteine. S-Farnesyl protein + H2O <=> Protein C-terminal S-farnesyl-L-cysteine + Peptide (R09845, EC 3.4.24.84). Catalysed by STE24 endopeptidase: BBS798_3271.
